EMBL GEMs Solimonas soli DSM 21787: Glycerophospholipid metabolism (part 1 of 2)
Organism: Solimonas soli DSM 21787
179 reactions and 26 genes.
The model file names no subsystems; reactions are grouped by the subsystem or pathway that their identifiers have in BiGG, VMH, KEGG or MetaCyc, so a group may be only a fragment of its pathway.

1. Acyl-(acyl carrier protein):phosphate acyltransferase (C12:0)
   Dodecanoyl-ACP (n-C12:0ACP) + H+ + Phosphate → Acyl carrier protein + Dodecanoly-phosphate (n-C12:0)  (cytosol)
   Genes: WP_084196872.1 or (WP_028079519.1 and WP_084196872.1)

2. Acyl-phosphate:glycerol-3-phosphate acyltransferase (C12:0)
   Dodecanoly-phosphate (n-C12:0) + Glycerol 3-phosphate → 1-dodecanoyl-sn-glycerol 3-phosphate + H+ + Phosphate  (cytosol)
   Genes: WP_028080884.1

3. 1-tetradecanoyl-sn-glycerol 3-phosphate O-acyltransferase (n-C12:0), EC 2.3.1.51
   1-dodecanoyl-sn-glycerol 3-phosphate + Dodecanoyl-ACP (n-C12:0ACP) → Acyl carrier protein + 1,2-didodecanoyl-sn-glycerol 3-phosphate  (cytosol)
   Genes: WP_043113953.1 or WP_084197033.1

4. CDP-diacylglycerol synthetase (n-C12:0), EC 2.7.7.41
   CTP + H+ + 1,2-didodecanoyl-sn-glycerol 3-phosphate → CDP-1,2-didodecanoylglycerol + Diphosphate  (cytosol)
   Genes: WP_028081302.1

5. Phosphatidylglycerol synthase (n-C12:0), EC 2.7.8.5
   CDP-1,2-didodecanoylglycerol + Glycerol 3-phosphate → CMP + H+ + Phosphatidylglycerophosphate (didodecanoyl, n-C12:0)  (cytosol)
   Genes: WP_028079574.1

6. Phosphatidylglycerol phosphate phosphatase (n-C14:0), EC 3.1.3.27
   H2O + Phosphatidylglycerophosphate (didodecanoyl, n-C12:0) → Phosphatidylglycerol (didodecanoyl, n-C12:0) + Phosphate  (cytosol)
   Genes: WP_051361771.1

7. Phosphatidylserine syntase (n-C12:0), EC 2.7.8.8
   CDP-1,2-didodecanoylglycerol + L-Serine → CMP + H+ + Phosphatidylserine (didodecanoyl, n-C12:0)  (cytosol)
   Genes: WP_028081387.1

8. Phosphatidylserine decarboxylase (n-C12:0), EC 4.1.1.65
   H+ + Phosphatidylserine (didodecanoyl, n-C12:0) → CO2 + Phosphatidylethanolamine (didodecanoyl, n-C12:0)  (cytosol)
   Genes: WP_028079021.1

9. Phosphatidate phosphatase (n-C12:0)
   H2O + 1,2-didodecanoyl-sn-glycerol 3-phosphate → 1,2-Diacyl-sn-glycerol (didodecanoyl, n-C12:0) + Phosphate  (cytosol)

10. Diacylglycerol kinase (n-C12:0)
   1,2-Diacyl-sn-glycerol (didodecanoyl, n-C12:0) + ATP → ADP + H+ + 1,2-didodecanoyl-sn-glycerol 3-phosphate  (cytosol)
   Genes: WP_028079377.1

11. Acylphosphatase (C12:0)
   Dodecanoly-phosphate (n-C12:0) + H2O → Dodecanoate (n-C12:0) + 2 H+ + Phosphate  (cytosol)
   Genes: WP_028081667.1

12. 2-acyl-glycerophospho-ethanolamine acyltransferase (n-C12:0)
   2-Acyl-sn-glycero-3-phosphoethanolamine (n-C12:0) + ATP + Dodecanoate (n-C12:0) → AMP + Phosphatidylethanolamine (didodecanoyl, n-C12:0) + Diphosphate  (cytosol)
   Genes: WP_028079760.1 or WP_043114212.1

13. 2-acyl-glycerophospho-glycerol acyltransferase (n-C12:0)
   2-Acyl-sn-glycero-3-phosphoglycerol (n-C12:0) + ATP + Dodecanoate (n-C12:0) → AMP + Phosphatidylglycerol (didodecanoyl, n-C12:0) + Diphosphate  (cytosol)
   Genes: WP_028079760.1 or WP_043114212.1

14. Acyl-(acyl carrier protein):phosphate acyltransferase (C14:0)
   H+ + Myristoyl-ACP (n-C14:0ACP) + Phosphate → Acyl carrier protein + Tetradecanoyl-phosphate (n-C14:0)  (cytosol)
   Genes: WP_084196872.1 or (WP_028079519.1 and WP_084196872.1)

15. Acyl-phosphate:glycerol-3-phosphate acyltransferase (C14:0)
   Glycerol 3-phosphate + Tetradecanoyl-phosphate (n-C14:0) → 1-tetradecanoyl-sn-glycerol 3-phosphate + H+ + Phosphate  (cytosol)
   Genes: WP_028080884.1

16. 1-tetradecanoyl-sn-glycerol 3-phosphate O-acyltransferase (n-C14:0), EC 2.3.1.51
   1-tetradecanoyl-sn-glycerol 3-phosphate + Myristoyl-ACP (n-C14:0ACP) → Acyl carrier protein + 1,2-ditetradecanoyl-sn-glycerol 3-phosphate  (cytosol)
   Genes: WP_084197033.1

17. CDP-diacylglycerol synthetase (n-C14:0), EC 2.7.7.41
   CTP + H+ + 1,2-ditetradecanoyl-sn-glycerol 3-phosphate → CDP-1,2-ditetradecanoylglycerol + Diphosphate  (cytosol)
   Genes: WP_028081302.1

18. Phosphatidylglycerol synthase (n-C14:0)
   CDP-1,2-ditetradecanoylglycerol + Glycerol 3-phosphate → CMP + H+ + Phosphatidylglycerophosphate (ditetradecanoyl, n-C14:0)  (cytosol)

19. Phosphatidylglycerol phosphate phosphatase (n-C14:0)
   H2O + Phosphatidylglycerophosphate (ditetradecanoyl, n-C14:0) → Phosphatidylglycerol (ditetradecanoyl, n-C14:0) + Phosphate  (cytosol)
   Genes: WP_051361771.1

20. Phosphatidylserine syntase (n-C14:0)
   CDP-1,2-ditetradecanoylglycerol + L-Serine → CMP + H+ + Phosphatidylserine (ditetradecanoyl, n-C14:0)  (cytosol)

21. Phosphatidylserine decarboxylase (n-C14:0)
   H+ + Phosphatidylserine (ditetradecanoyl, n-C14:0) → CO2 + Phosphatidylethanolamine (ditetradecanoyl, n-C14:0)  (cytosol)

22. Phosphatidate phosphatase (n-C14:0)
   H2O + 1,2-ditetradecanoyl-sn-glycerol 3-phosphate → 1,2-Diacyl-sn-glycerol (ditetradecanoyl, n-C14:0) + Phosphate  (cytosol)

23. Diacylglycerol kinase (n-C14:0)
   1,2-Diacyl-sn-glycerol (ditetradecanoyl, n-C14:0) + ATP → ADP + H+ + 1,2-ditetradecanoyl-sn-glycerol 3-phosphate  (cytosol)
   Genes: WP_028079377.1

24. Acylphosphatase (C14:0)
   H2O + Tetradecanoyl-phosphate (n-C14:0) → 2 H+ + Phosphate + Tetradecanoate (n-C14:0)  (cytosol)
   Genes: WP_028081667.1

25. 2-acyl-glycerophospho-ethanolamine acyltransferase (n-C14:0)
   2-Acyl-sn-glycero-3-phosphoethanolamine (n-C14:0) + ATP + Tetradecanoate (n-C14:0) → AMP + Phosphatidylethanolamine (ditetradecanoyl, n-C14:0) + Diphosphate  (cytosol)
   Genes: WP_028079760.1 or WP_043114212.1

26. 2-acyl-glycerophospho-glycerol acyltransferase (n-C14:0)
   2-Acyl-sn-glycero-3-phosphoglycerol (n-C14:0) + ATP + Tetradecanoate (n-C14:0) → AMP + Phosphatidylglycerol (ditetradecanoyl, n-C14:0) + Diphosphate  (cytosol)
   Genes: WP_028079760.1 or WP_043114212.1

27. Acyl-(acyl carrier protein):phosphate acyltransferase (C14:1)
   H+ + Phosphate + Cis-tetradec-7-enoyl-[acyl-carrier protein] (n-C14:1) → Acyl carrier protein + Tetradecanoyl-phosphate (n-C14:1)  (cytosol)
   Genes: WP_084196872.1 or (WP_028079519.1 and WP_084196872.1)

28. Acyl-phosphate:glycerol-3-phosphate acyltransferase (C14:1)
   Glycerol 3-phosphate + Tetradecanoyl-phosphate (n-C14:1) → 1-tetradec-7-enoyl-sn-glycerol 3-phosphate + H+ + Phosphate  (cytosol)
   Genes: WP_028080884.1

29. 1-tetradec-7-enoyl-sn-glycerol 3-phosphate O-acyltransferase (n-C14:1), EC 2.3.1.51
   1-tetradec-7-enoyl-sn-glycerol 3-phosphate + Cis-tetradec-7-enoyl-[acyl-carrier protein] (n-C14:1) → Acyl carrier protein + 1,2-ditetradec-7-enoyl-sn-glycerol 3-phosphate  (cytosol)
   Genes: WP_084197033.1

30. CDP-diacylglycerol synthetase (n-C14:1), EC 2.7.7.41
   CTP + H+ + 1,2-ditetradec-7-enoyl-sn-glycerol 3-phosphate → CDP-1,2-ditetradec-7-enoylglycerol + Diphosphate  (cytosol)
   Genes: WP_028081302.1

31. Phosphatidylglycerol synthase (n-C14:1)
   CDP-1,2-ditetradec-7-enoylglycerol + Glycerol 3-phosphate → CMP + H+ + Phosphatidylglycerophosphate (ditetradec-7-enoyl, n-C14:1)  (cytosol)

32. Phosphatidylglycerol phosphate phosphatase (n-C14:1)
   H2O + Phosphatidylglycerophosphate (ditetradec-7-enoyl, n-C14:1) → Phosphatidylglycerol (ditetradec-7-enoyl, n-C14:1) + Phosphate  (cytosol)
   Genes: WP_051361771.1

33. Phosphatidylserine syntase (n-C14:1)
   CDP-1,2-ditetradec-7-enoylglycerol + L-Serine → CMP + H+ + Phosphatidylserine (ditetradec-7-enoyl, n-C14:1)  (cytosol)

34. Phosphatidylserine decarboxylase (n-C14:1)
   H+ + Phosphatidylserine (ditetradec-7-enoyl, n-C14:1) → CO2 + Phosphatidylethanolamine (ditetradec-7-enoyl, n-C14:1)  (cytosol)

35. Phosphatidate phosphatase (n-C14:1)
   H2O + 1,2-ditetradec-7-enoyl-sn-glycerol 3-phosphate → 1,2-Diacyl-sn-glycerol (ditetradec-7-enoyl, n-C14:1) + Phosphate  (cytosol)

36. Diacylglycerol kinase (n-C14:1)
   1,2-Diacyl-sn-glycerol (ditetradec-7-enoyl, n-C14:1) + ATP → ADP + H+ + 1,2-ditetradec-7-enoyl-sn-glycerol 3-phosphate  (cytosol)
   Genes: WP_028079377.1

37. Acylphosphatase (C14:1)
   H2O + Tetradecanoyl-phosphate (n-C14:1) → 2 H+ + Phosphate + Tetradecenoate (n-C14:1)  (cytosol)
   Genes: WP_028081667.1

38. 2-acyl-glycerophospho-ethanolamine acyltransferase (n-C14:1)
   2-Acyl-sn-glycero-3-phosphoethanolamine (n-C14:1) + ATP + Tetradecenoate (n-C14:1) → AMP + Phosphatidylethanolamine (ditetradec-7-enoyl, n-C14:1) + Diphosphate  (cytosol)
   Genes: WP_028079760.1 or WP_043114212.1

39. 2-acyl-glycerophospho-glycerol acyltransferase (n-C14:1)
   2-Acyl-sn-glycero-3-phosphoglycerol (n-C14:1) + ATP + Tetradecenoate (n-C14:1) → AMP + Phosphatidylglycerol (ditetradec-7-enoyl, n-C14:1) + Diphosphate  (cytosol)
   Genes: WP_028079760.1 or WP_043114212.1

40. Acyl-(acyl carrier protein):phosphate acyltransferase (C16:0)
   H+ + Palmitoyl-ACP (n-C16:0ACP) + Phosphate → Acyl carrier protein + Hexadecanoyl-phosphate (n-C16:0)  (cytosol)
   Genes: WP_084196872.1 or (WP_028079519.1 and WP_084196872.1)

41. Acyl-phosphate:glycerol-3-phosphate acyltransferase (C16:0)
   Glycerol 3-phosphate + Hexadecanoyl-phosphate (n-C16:0) → 1-hexadecanoyl-sn-glycerol 3-phosphate + H+ + Phosphate  (cytosol)
   Genes: WP_028080884.1

42. 1-hexadecanoyl-sn-glycerol 3-phosphate O-acyltransferase (n-C16:0), EC 2.3.1.51
   1-hexadecanoyl-sn-glycerol 3-phosphate + Palmitoyl-ACP (n-C16:0ACP) → Acyl carrier protein + 1,2-dihexadecanoyl-sn-glycerol 3-phosphate  (cytosol)
   Genes: WP_043113953.1 or WP_051362210.1 or WP_084197033.1

43. CDP-diacylglycerol synthetase (n-C16:0), EC 2.7.7.41
   CTP + H+ + 1,2-dihexadecanoyl-sn-glycerol 3-phosphate → CDP-1,2-dihexadecanoylglycerol + Diphosphate  (cytosol)
   Genes: WP_028081302.1

44. CDPPT160
   CDP-1,2-dihexadecanoylglycerol + Myo-Inositol → CMP + H+ + Phosphatidyl 1D myo inositol  (cytosol)

45. Phosphatidylglycerol synthase (n-C16:0), EC 2.7.8.5
   CDP-1,2-dihexadecanoylglycerol + Glycerol 3-phosphate → CMP + H+ + Phosphatidylglycerophosphate (dihexadecanoyl, n-C16:0)  (cytosol)
   Genes: WP_028079574.1

46. Phosphatidylglycerol phosphate phosphatase (n-C16:0), EC 3.1.3.27
   H2O + Phosphatidylglycerophosphate (dihexadecanoyl, n-C16:0) → Phosphatidylglycerol (dihexadecanoyl, n-C16:0) + Phosphate  (cytosol)
   Genes: WP_051361771.1

47. Phosphatidylserine syntase (n-C16:0), EC 2.7.8.8
   CDP-1,2-dihexadecanoylglycerol + L-Serine → CMP + H+ + Phosphatidylserine (dihexadecanoyl, n-C16:0)  (cytosol)
   Genes: WP_028081387.1

48. Phosphatidylserine decarboxylase (n-C16:0), EC 4.1.1.65
   H+ + Phosphatidylserine (dihexadecanoyl, n-C16:0) → CO2 + Phosphatidylethanolamine (dihexadecanoyl, n-C16:0)  (cytosol)
   Genes: WP_028079021.1

49. Phosphatidate phosphatase (n-C16:0), EC 3.1.3.4
   H2O + 1,2-dihexadecanoyl-sn-glycerol 3-phosphate → 1,2-Diacyl-sn-glycerol (dihexadecanoyl, n-C16:0) + Phosphate  (cytosol)
   Genes: WP_084196927.1

50. Diacylglycerol kinase (n-C16:0), EC 2.7.1.107
   1,2-Diacyl-sn-glycerol (dihexadecanoyl, n-C16:0) + ATP → ADP + H+ + 1,2-dihexadecanoyl-sn-glycerol 3-phosphate  (cytosol)
   Genes: WP_028079377.1

51. Acylphosphatase (C16:0)
   H2O + Hexadecanoyl-phosphate (n-C16:0) → 2 H+ + Hexadecanoate (n-C16:0) + Phosphate  (cytosol)
   Genes: WP_028081667.1

52. 2-acyl-glycerophospho-ethanolamine acyltransferase (n-C16:0), EC 2.3.1.40
   2-Acyl-sn-glycero-3-phosphoethanolamine (n-C16:0) + ATP + Hexadecanoate (n-C16:0) → AMP + Phosphatidylethanolamine (dihexadecanoyl, n-C16:0) + Diphosphate  (cytosol)
   Genes: WP_028079760.1 or WP_043114212.1

53. 2-acyl-glycerophospho-glycerol acyltransferase (n-C16:0)
   2-Acyl-sn-glycero-3-phosphoglycerol (n-C16:0) + ATP + Hexadecanoate (n-C16:0) → AMP + Phosphatidylglycerol (dihexadecanoyl, n-C16:0) + Diphosphate  (cytosol)
   Genes: WP_028079760.1 or WP_043114212.1

54. Acyl-(acyl carrier protein):phosphate acyltransferase (C16:1)
   H+ + Cis-hexadec-9-enoyl-[acyl-carrier protein] (n-C16:1) + Phosphate → Acyl carrier protein + Hexadecanoyl-phosphate (n-C16:1)  (cytosol)
   Genes: WP_084196872.1 or (WP_028079519.1 and WP_084196872.1)

55. Acyl-phosphate:glycerol-3-phosphate acyltransferase (C16:1)
   Glycerol 3-phosphate + Hexadecanoyl-phosphate (n-C16:1) → 1-hexadec-9-enoyl-sn-glycerol 3-phosphate + H+ + Phosphate  (cytosol)
   Genes: WP_028080884.1

56. 1-hexadec-7-enoyl-sn-glycerol 3-phosphate O-acyltransferase (n-C16:1), EC 2.3.1.51
   1-hexadec-9-enoyl-sn-glycerol 3-phosphate + Cis-hexadec-9-enoyl-[acyl-carrier protein] (n-C16:1) → Acyl carrier protein + 1,2-dihexadec-9-enoyl-sn-glycerol 3-phosphate  (cytosol)
   Genes: WP_043113953.1 or WP_084197033.1

57. CDP-diacylglycerol synthetase (n-C16:1), EC 2.7.7.41
   CTP + H+ + 1,2-dihexadec-9-enoyl-sn-glycerol 3-phosphate → CDP-1,2-dihexadec-9-enoylglycerol + Diphosphate  (cytosol)
   Genes: WP_028081302.1

58. Phosphatidylglycerol synthase (n-C16:1), EC 2.7.8.5
   CDP-1,2-dihexadec-9-enoylglycerol + Glycerol 3-phosphate → CMP + H+ + Phosphatidylglycerophosphate (dihexadec-9-enoyl, n-C16:1)  (cytosol)
   Genes: WP_028079574.1

59. Phosphatidylglycerol phosphate phosphatase (n-C16:1), EC 3.1.3.27
   H2O + Phosphatidylglycerophosphate (dihexadec-9-enoyl, n-C16:1) → Phosphatidylglycerol (dihexadec-9-enoyl, n-C16:1) + Phosphate  (cytosol)
   Genes: WP_051361771.1

60. Phosphatidylserine syntase (n-C16:1), EC 2.7.8.8
   CDP-1,2-dihexadec-9-enoylglycerol + L-Serine → CMP + H+ + Phosphatidylserine (dihexadec-9-enoyl, n-C16:1)  (cytosol)
   Genes: WP_028081387.1

61. Phosphatidylserine decarboxylase (n-C16:1), EC 4.1.1.65
   H+ + Phosphatidylserine (dihexadec-9-enoyl, n-C16:1) → CO2 + Phosphatidylethanolamine (dihexadec-9enoyl, n-C16:1)  (cytosol)
   Genes: WP_028079021.1

62. Acylphosphatase (C16:1)
   H2O + Hexadecanoyl-phosphate (n-C16:1) → 2 H+ + Hexadecenoate (n-C16:1) + Phosphate  (cytosol)
   Genes: WP_028081667.1

63. 2-acyl-glycerophospho-ethanolamine acyltransferase (n-C16:1)
   2-Acyl-sn-glycero-3-phosphoethanolamine (n-C16:1) + ATP + Hexadecenoate (n-C16:1) → AMP + Phosphatidylethanolamine (dihexadec-9enoyl, n-C16:1) + Diphosphate  (cytosol)
   Genes: WP_028079760.1 or WP_043114212.1

64. 2-acyl-glycerophospho-glycerol acyltransferase (n-C16:1)
   2-Acyl-sn-glycero-3-phosphoglycerol (n-C16:1) + ATP + Hexadecenoate (n-C16:1) → AMP + Phosphatidylglycerol (dihexadec-9-enoyl, n-C16:1) + Diphosphate  (cytosol)
   Genes: WP_028079760.1 or WP_043114212.1

65. Acyl-(acyl carrier protein):phosphate acyltransferase (C18:0)
   H+ + Octadecanoyl-ACP (n-C18:0ACP) + Phosphate → Acyl carrier protein + Octadecanoyl-phosphate (n-C18:0)  (cytosol)
   Genes: WP_084196872.1 or (WP_028079519.1 and WP_084196872.1)

66. Acyl-phosphate:glycerol-3-phosphate acyltransferase (C18:0)
   Glycerol 3-phosphate + Octadecanoyl-phosphate (n-C18:0) → 1-octadecanoyl-sn-glycerol 3-phosphate + H+ + Phosphate  (cytosol)
   Genes: WP_028080884.1

67. 1-octadecanoyl-sn-glycerol 3-phosphate O-acyltransferase (n-C18:0), EC 2.3.1.51
   1-octadecanoyl-sn-glycerol 3-phosphate + Octadecanoyl-ACP (n-C18:0ACP) → Acyl carrier protein + 1,2-dioctadecanoyl-sn-glycerol 3-phosphate  (cytosol)
   Genes: WP_043113953.1 or WP_084197033.1

68. CDP-diacylglycerol synthetase (n-C18:0), EC 2.7.7.41
   CTP + H+ + 1,2-dioctadecanoyl-sn-glycerol 3-phosphate → CDP-1,2-dioctadecanoylglycerol + Diphosphate  (cytosol)
   Genes: WP_028081302.1

69. Phosphatidylglycerol synthase (n-C18:0), EC 2.7.8.5
   CDP-1,2-dioctadecanoylglycerol + Glycerol 3-phosphate → CMP + H+ + Phosphatidylglycerophosphate (dioctadecanoyl, n-C18:0)  (cytosol)
   Genes: WP_028079574.1

70. Phosphatidylglycerol phosphate phosphatase (n-C18:0), EC 3.1.3.27
   H2O + Phosphatidylglycerophosphate (dioctadecanoyl, n-C18:0) → Phosphatidylglycerol (dioctadecanoyl, n-C18:0) + Phosphate  (cytosol)
   Genes: WP_051361771.1

71. Phosphatidylserine syntase (n-C18:0), EC 2.7.8.8
   CDP-1,2-dioctadecanoylglycerol + L-Serine → CMP + H+ + Phosphatidylserine (dioctadecanoyl, n-C18:0)  (cytosol)
   Genes: WP_028081387.1

72. Phosphatidylserine decarboxylase (n-C18:0), EC 4.1.1.65
   H+ + Phosphatidylserine (dioctadecanoyl, n-C18:0) → CO2 + Phosphatidylethanolamine (dioctadecanoyl, n-C18:0)  (cytosol)
   Genes: WP_028079021.1

73. Phosphatidate phosphatase (n-C18:0)
   H2O + 1,2-dioctadecanoyl-sn-glycerol 3-phosphate → 1,2-Diacyl-sn-glycerol (dioctadecanoyl, n-C18:0) + Phosphate  (cytosol)

74. Diacylglycerol kinase (n-C18:0)
   1,2-Diacyl-sn-glycerol (dioctadecanoyl, n-C18:0) + ATP → ADP + H+ + 1,2-dioctadecanoyl-sn-glycerol 3-phosphate  (cytosol)
   Genes: WP_028079377.1

75. Acylphosphatase (C18:0)
   H2O + Octadecanoyl-phosphate (n-C18:0) → 2 H+ + Octadecanoate (n-C18:0) + Phosphate  (cytosol)
   Genes: WP_028081667.1

76. 2-acyl-glycerophospho-ethanolamine acyltransferase (n-C18:0), EC 2.3.1.40
   2-Acyl-sn-glycero-3-phosphoethanolamine (n-C18:0) + ATP + Octadecanoate (n-C18:0) → AMP + Phosphatidylethanolamine (dioctadecanoyl, n-C18:0) + Diphosphate  (cytosol)
   Genes: WP_028079760.1 or WP_043114212.1

77. 2-acyl-glycerophospho-glycerol acyltransferase (n-C18:0)
   2-Acyl-sn-glycero-3-phosphoglycerol (n-C18:0) + ATP + Octadecanoate (n-C18:0) → AMP + Phosphatidylglycerol (dioctadecanoyl, n-C18:0) + Diphosphate  (cytosol)
   Genes: WP_028079760.1 or WP_043114212.1

78. Acyl-(acyl carrier protein):phosphate acyltransferase (C18:1)
   H+ + Cis-octadec-11-enoyl-[acyl-carrier protein] (n-C18:1) + Phosphate → Acyl carrier protein + Octadecanoyl-phosphate (n-C18:1)  (cytosol)
   Genes: WP_084196872.1 or (WP_028079519.1 and WP_084196872.1)

79. Acyl-phosphate:glycerol-3-phosphate acyltransferase (C18:1)
   Glycerol 3-phosphate + Octadecanoyl-phosphate (n-C18:1) → 1-octadec-11-enoyl-sn-glycerol 3-phosphate + H+ + Phosphate  (cytosol)
   Genes: WP_028080884.1

80. 1-octadec-7-enoyl-sn-glycerol 3-phosphate O-acyltransferase (n-C18:1), EC 2.3.1.51
   1-octadec-11-enoyl-sn-glycerol 3-phosphate + Cis-octadec-11-enoyl-[acyl-carrier protein] (n-C18:1) → Acyl carrier protein + 1,2-dioctadec-11-enoyl-sn-glycerol 3-phosphate  (cytosol)
   Genes: WP_043113953.1 or WP_084197033.1

81. CDP-diacylglycerol synthetase (n-C18:1), EC 2.7.7.41
   CTP + H+ + 1,2-dioctadec-11-enoyl-sn-glycerol 3-phosphate → CDP-1,2-dioctadec-11-enoylglycerol + Diphosphate  (cytosol)
   Genes: WP_028081302.1

82. Phosphatidylglycerol synthase (n-C18:1), EC 2.7.8.5
   CDP-1,2-dioctadec-11-enoylglycerol + Glycerol 3-phosphate → CMP + H+ + Phosphatidylglycerophosphate (dioctadec-11-enoyl, n-C18:1)  (cytosol)
   Genes: WP_028079574.1

83. Phosphatidylglycerol phosphate phosphatase (n-C18:1), EC 3.1.3.27
   H2O + Phosphatidylglycerophosphate (dioctadec-11-enoyl, n-C18:1) → Phosphatidylglycerol (dioctadec-11-enoyl, n-C18:1) + Phosphate  (cytosol)
   Genes: WP_051361771.1

84. Phosphatidylserine syntase (n-C18:1), EC 2.7.8.8
   CDP-1,2-dioctadec-11-enoylglycerol + L-Serine → CMP + H+ + Phosphatidylserine (dioctadec-11-enoyl, n-C18:1)  (cytosol)
   Genes: WP_028081387.1

85. Phosphatidylserine decarboxylase (n-C18:1), EC 4.1.1.65
   H+ + Phosphatidylserine (dioctadec-11-enoyl, n-C18:1) → CO2 + Phosphatidylethanolamine (dioctadec-11-enoyl, n-C18:1)  (cytosol)
   Genes: WP_028079021.1

86. Phosphatidate phosphatase (n-C18:1)
   H2O + 1,2-dioctadec-11-enoyl-sn-glycerol 3-phosphate → 1,2-Diacyl-sn-glycerol (dioctadec-11-enoyl, n-C18:1) + Phosphate  (cytosol)

87. Diacylglycerol kinase (n-C18:1)
   1,2-Diacyl-sn-glycerol (dioctadec-11-enoyl, n-C18:1) + ATP → ADP + H+ + 1,2-dioctadec-11-enoyl-sn-glycerol 3-phosphate  (cytosol)
   Genes: WP_028079377.1

88. Acylphosphatase (C18:1)
   H2O + Octadecanoyl-phosphate (n-C18:1) → 2 H+ + Octadecenoate (n-C18:1) + Phosphate  (cytosol)
   Genes: WP_028081667.1

89. 2-acyl-glycerophospho-ethanolamine acyltransferase (n-C18:1)
   2-Acyl-sn-glycero-3-phosphoethanolamine (n-C18:1) + ATP + Octadecenoate (n-C18:1) → AMP + Phosphatidylethanolamine (dioctadec-11-enoyl, n-C18:1) + Diphosphate  (cytosol)
   Genes: WP_028079760.1 or WP_043114212.1

90. 2-acyl-glycerophospho-glycerol acyltransferase (n-C18:1)
   2-Acyl-sn-glycero-3-phosphoglycerol (n-C18:1) + ATP + Octadecenoate (n-C18:1) → AMP + Phosphatidylglycerol (dioctadec-11-enoyl, n-C18:1) + Diphosphate  (cytosol)
   Genes: WP_028079760.1 or WP_043114212.1

91. Diacylglycerol kinase (n-C16:1)
   1,2-Diacyl-sn-glycerol (dihexadec-9-enoyl, n-C16:1) + ATP → ADP + H+ + 1,2-dihexadec-9-enoyl-sn-glycerol 3-phosphate  (cytosol)
   Genes: WP_028079377.1

92. Glycerophosphodiester phosphodiesterase (Glycerophosphoethanolamine), EC 3.1.4.46
   Sn-Glycero-3-phosphoethanolamine + H2O → Ethanolamine + Glycerol 3-phosphate + H+  (cytosol)
   Genes: WP_028079655.1 or WP_028080117.1 or WP_028080335.1

93. Glycerol-3-phosphate acyltransferase (C12:0), EC 2.3.1.15
   Dodecanoyl-ACP (n-C12:0ACP) + Glycerol 3-phosphate → 1-dodecanoyl-sn-glycerol 3-phosphate + Acyl carrier protein  (cytosol)
   Genes: WP_028080140.1 or (WP_028079519.1 and WP_028080140.1)